Chorismate biosynthesis in Arthrobacter subterraneus

Class: Metabolic intermediate biosynthesis. Proteins placed by automatic annotation (unreviewed entries).

Sub-pathway: chorismate from D-erythrose 4-phosphate and phosphoenolpyruvate
Step 1 of 7: 3-deoxy-7-phosphoheptulonate synthase (EC 2.5.1.54). Genes: SAMN04488693_101489 (A0A1G8D5H6), SAMN04488693_1099 (A0A1G8JI53)
  D-erythrose 4-phosphate + phosphoenolpyruvate + H2O = 7-phospho-2-dehydro-3-deoxy-D-arabino-heptonate + phosphate [RHEA:14717]
Step 2 of 7: 3-dehydroquinate synthase (EC 4.2.3.4). Genes: aroB (SAMN04488693_102277, A0A1G8EWK9)
  7-phospho-2-dehydro-3-deoxy-D-arabino-heptonate = 3-dehydroquinate + phosphate [RHEA:21968]
Step 3 of 7: 3-dehydroquinate dehydratase (EC 4.2.1.10). Genes: aroQ (SAMN04488693_101514, A0A1G8D837)
  3-dehydroquinate = 3-dehydroshikimate + H2O [RHEA:21096]
Step 5 of 7: shikimate kinase (EC 2.7.1.71). Genes: aroK (SAMN04488693_102278, A0A1G8EXA5)
  shikimate + ATP = 3-phosphoshikimate + ADP + H(+) [RHEA:13121]
Step 6 of 7: 3-phosphoshikimate 1-carboxyvinyltransferase (EC 2.5.1.19). Genes: aroA (SAMN04488693_103229, A0A1G8FWU1)
  3-phosphoshikimate + phosphoenolpyruvate = 5-O-(1-carboxyvinyl)-3-phosphoshikimate + phosphate [RHEA:21256]
Step 7 of 7: chorismate synthase (EC 4.2.3.5). Genes: aroC (SAMN04488693_102279, A0A1G8EWT3)
  5-O-(1-carboxyvinyl)-3-phosphoshikimate = chorismate + phosphate [RHEA:21020]
